EMBL GEMs Hyphomonas johnsonii MHS 2: Glycolysis / Gluconeogenesis
Organism: Hyphomonas johnsonii MHS 2
17 reactions and 18 genes.
The model file names no subsystems; reactions are grouped by the subsystem or pathway that their identifiers have in BiGG, VMH, KEGG or MetaCyc, so a group may be only a fragment of its pathway.

reaction | equation | compartment | EC | gene rule | PMID
Alcohol dehydrogenase (ethanol, NADP) | Ethanol + NADP+ <=> Acetaldehyde + H+ + NADPH | cytosol | 1.1.1.1, 1.1.1.184, 1.1.1.2 | WP_035615900.1 | -
Enolase | D-Glycerate 2-phosphate <=> H2O + Phosphoenolpyruvate | cytosol | 4.2.1.11 | WP_035614024.1 | -
Pyruvate kinase | ADP + H+ + Phosphoenolpyruvate => ATP + Pyruvate | cytosol | 2.7.1.40 | WP_035612836.1 or WP_035613666.1 | -
Fructose-bisphosphate aldolase | D-Fructose 1,6-bisphosphate <=> Dihydroxyacetone phosphate + Glyceraldehyde 3-phosphate | cytosol | 4.1.2.13 | WP_035618128.1 | -
Triose-phosphate isomerase | Dihydroxyacetone phosphate <=> Glyceraldehyde 3-phosphate | cytosol | 5.3.1.1 | WP_035613526.1 or WP_035618024.1 | -
Fructose 6-phosphate aldolase | D-Fructose 6-phosphate <=> Dihydroxyacetone + Glyceraldehyde 3-phosphate | cytosol | 4.1.2 | - | -
Glyceraldehyde-3-phosphate dehydrogenase | Glyceraldehyde 3-phosphate + NAD+ + Phosphate <=> 3-Phospho-D-glyceroyl phosphate + H+ + NADH | cytosol | 1.2.1.59 | WP_035618022.1 | -
Phosphoglycerate kinase | 3-Phospho-D-glycerate + ATP <=> 3-Phospho-D-glyceroyl phosphate + ADP | cytosol | 2.7.2.3 | WP_035618024.1 | -
Fructose-bisphosphatase | D-Fructose 1,6-bisphosphate + H2O => D-Fructose 6-phosphate + Phosphate | cytosol | 3.1.3.11 | WP_035613576.1 | -
Glucose-6-phosphate isomerase | D-Glucose 6-phosphate <=> D-Fructose 6-phosphate | cytosol | 5.3.1.9 | WP_035613415.1 | -
Glycine-cleavage complex | NAD+ + Dihydrolipolprotein => H+ + NADH + Lipoylprotein | cytosol | 1.8.1.4 | WP_035616238.1 | -
Hexokinase (D-glucose:ATP) | ATP + D-Glucose => ADP + D-Glucose 6-phosphate + H+ | cytosol | 2.7.1.2 | WP_035613434.1 | -
PEPCK re | GTP + Oxaloacetate => CO2 + GDP + Phosphoenolpyruvate | cytosol | 4.1.1.32 | WP_035619410.1 | -
Phosphoglycerate mutase | D-Glycerate 2-phosphate <=> 3-Phospho-D-glycerate | cytosol | 5.4.2.12 | WP_035615872.1 or WP_035617064.1 or WP_051618216.1 or WP_084142224.1 | -
Glycogen phosphorylase | Glycogen + Phosphate => D-Glucose 1-phosphate | cytosol | - | - | -
Glucose-1-phosphate adenylyltransferase | ATP + D-Glucose 1-phosphate + H+ => ADPglucose + Diphosphate | cytosol | 2.7.7.27 | WP_035612733.1 | -
Glycogen synthase (ADPGlc) | ADPglucose => ADP + Glycogen + H+ | cytosol | 2.4.1.21 | - | -

Genes: WP_035615900.1, WP_035614024.1, WP_035618128.1, WP_035613576.1, WP_035618022.1, WP_035616238.1, WP_035612733.1, WP_035613434.1, WP_035619410.1, WP_035613415.1, WP_035618024.1, WP_035615872.1, WP_035617064.1, WP_051618216.1, WP_084142224.1, WP_035612836.1, WP_035613666.1, WP_035613526.1